AGORA2 Comamonas terrigena FDAARGOS 394 pRIID 98: Glycolysis/gluconeogenesis
Organism: Comamonas terrigena FDAARGOS 394 pRIID 98
24 reactions and 33 genes.

1. alcohol dehydrogenase (ethanol) (ALCD2x), EC 1.1.1.1, 1.1.1.71
   Ethanol + NAD+ <=> Acetaldehyde + H+ + NADH  (cytosol)
   Genes: CRM82_RS18295 or CRM82_RS08805 or CRM82_RS00445 or CRM82_RS00940 or CRM82_RS14430

2. Aldehyde Dehydrogenase (Acetaldehyde, NAD) (ALDD2x), EC 1.2.1.3, 1.2.1.5
   Acetaldehyde + H2O + NAD+ => Acetate + 2 H+ + NADH  (cytosol)
   Genes: CRM82_RS00440 or CRM82_RS09965 or CRM82_RS19660

3. Acetyl Coenzyme A Synthetase (ACS), EC 6.2.1.1
   Acetate + ATP + CoA => Acetyl-CoA + AMP + Diphosphate  (cytosol)
   Genes: CRM82_RS10240

4. pyruvate dehydrogenase (dihydrolipoamide) reversible (PDHbr), EC 2.3.1.12
   S-Acetyldihydrolipoamide + CoA <=> Acetyl-CoA + dihydrolipoamide  (cytosol)
   Genes: CRM82_RS13865

5. pyruvate dehydrogenase (dihydrolipoamide dehydrogenase) (PDHc), EC 1.8.1.4
   dihydrolipoamide + NAD+ => H+ + lipoamide + NADH  (cytosol)
   Genes: CRM82_RS07670 or CRM82_RS14060 or CRM82_RS13860

6. aldehyde dehydrogenase D glyceraldehyde NAD (ALDD8x)
   D-Glyceraldehyde + H2O + NAD+ => D-glycerate + 2 H+ + NADH  (cytosol)
   Genes: CRM82_RS00440 or CRM82_RS09965 or CRM82_RS19660

7. Enolase (ENO), EC 4.2.1.11
   D-Glycerate 2-phosphate <=> H2O + Phosphoenolpyruvate  (cytosol)
   Genes: CRM82_RS09020

8. Pyruvate Kinase (PYK), EC 2.7.1.40
   ADP + H+ + Phosphoenolpyruvate => ATP + Pyruvate  (cytosol)
   Genes: CRM82_RS02090

9. L-Lactate Dehydrogenase (LDH_L), EC 1.1.1.27
   L-lactate + NAD+ <=> H+ + NADH + Pyruvate  (cytosol)
   Genes: CRM82_RS20155 or CRM82_RS11705 or CRM82_RS03750 or CRM82_RS20145

10. phosphoenolpyruvate synthase (PPS), EC 2.7.9.2
   ATP + H2O + Pyruvate => AMP + 2 H+ + Phosphoenolpyruvate + phosphate  (cytosol)
   Genes: CRM82_RS02330 or CRM82_RS08945

11. aldose 1-epimerase (glucose), reversible (GALM1r), EC 5.1.3.3
   beta D-glucose <=> D-glucose  (cytosol)
   Genes: CRM82_RS06350

12. Phosphoenolpyruvate Carboxykinase (GTP) (PEPCK), EC 4.1.1.32
   GTP + Oxaloacetate => CO2 + GDP + Phosphoenolpyruvate  (cytosol)
   Genes: CRM82_RS03175

13. Phosphofructokinase (PFK_2), EC 2.7.1.11
   ATP + D-Tagatose 6-phosphate => ADP + H+ + D-Tagatose 1,6-biphosphate  (cytosol)
   Genes: CRM82_RS19940

14. Phosphoglycerate Mutase (PGM), EC 5.4.2.1, 5.4.2.11, 5.4.2.12
   D-Glycerate 2-phosphate <=> 3-Phospho-D-glycerate  (cytosol)
   Genes: CRM82_RS07950

15. Phosphoglycerate Kinase (PGK), EC 2.7.2.3
   3-Phospho-D-glycerate + ATP <=> 3-Phospho-D-glyceroyl phosphate + ADP  (cytosol)
   Genes: CRM82_RS02460

16. Glyceraldehyde-3-Phosphate Dehydrogenase (GAPD), EC 1.2.1.12, 1.2.1.59
   Glyceraldehyde 3-phosphate + NAD+ + phosphate <=> 3-Phospho-D-glyceroyl phosphate + H+ + NADH  (cytosol)
   Genes: CRM82_RS02120

17. Phosphoglucomutase (PGMT), EC 5.4.2.2, 5.4.2.5, 5.4.2.8
   D-Glucose 1-phosphate <=> D-Glucose 6-phosphate  (cytosol)
   Genes: CRM82_RS13575

18. alpha-D-Glucose 6-phosphate ketol-isomerase (G6PI), EC 5.3.1.9
   D-Glucose 6-phosphate <=> beta-D-glucose 6-phosphate  (cytosol)
   Genes: CRM82_RS16075 or CRM82_RS06015

19. beta-D-Glucose 6-phosphate ketol-isomerase (G6PI3), EC 5.3.1.9
   beta-D-glucose 6-phosphate <=> D-Fructose 6-phosphate  (cytosol)
   Genes: CRM82_RS16075 or CRM82_RS06015

20. Phosphofructokinase (PFK), EC 2.7.1.11
   ATP + D-Fructose 6-phosphate => ADP + D-Fructose 1,6-bisphosphate + H+  (cytosol)
   Genes: CRM82_RS19940

21. Fructose-Bisphosphate Aldolase (FBA), EC 4.1.2.13
   D-Fructose 1,6-bisphosphate <=> Dihydroxyacetone phosphate + Glyceraldehyde 3-phosphate  (cytosol)
   Genes: CRM82_RS02085

22. Triose-Phosphate Isomerase (TPI), EC 5.3.1.1
   Dihydroxyacetone phosphate <=> Glyceraldehyde 3-phosphate  (cytosol)
   Genes: CRM82_RS08305

23. Fructose-Bisphosphatase (FBP), EC 3.1.3.11
   D-Fructose 1,6-bisphosphate + H2O => D-Fructose 6-phosphate + phosphate  (cytosol)
   Genes: CRM82_RS11535

24. Glucose-6-Phosphate Isomerase (PGI), EC 5.3.1.9
   D-Glucose 6-phosphate <=> D-Fructose 6-phosphate  (cytosol)
   Genes: CRM82_RS16075 or CRM82_RS06015

Genes: CRM82_RS10240, CRM82_RS18295, CRM82_RS08805, CRM82_RS00445, CRM82_RS00940, CRM82_RS14430, CRM82_RS00440, CRM82_RS09965, CRM82_RS19660, CRM82_RS09020, CRM82_RS02085, CRM82_RS11535, CRM82_RS16075, CRM82_RS06015, CRM82_RS06350, CRM82_RS02120, CRM82_RS20155, CRM82_RS11705, CRM82_RS03750, CRM82_RS20145, CRM82_RS13865, CRM82_RS07670, CRM82_RS14060, CRM82_RS13860, CRM82_RS03175, CRM82_RS19940, CRM82_RS02460, CRM82_RS07950, CRM82_RS13575, CRM82_RS02330, CRM82_RS08945, CRM82_RS02090, CRM82_RS08305